UDP-N-acetyl-alpha-D-glucosamine biosynthesis in Ahrensia marina

Class: Nucleotide-sugar biosynthesis. Proteins placed by automatic annotation (unreviewed entries).

Sub-pathway: UDP-N-acetyl-alpha-D-glucosamine from N-acetyl-alpha-D-glucosamine 1-phosphate
Step 1 of 1: UDP-N-acetylglucosamine diphosphorylase (EC 2.7.7.23); glucosamine-1-phosphate N-acetyltransferase (EC 2.3.1.157). Genes: glmU (SU32_09080, A0A0N0E7N4)
  N-acetyl-alpha-D-glucosamine 1-phosphate + UTP + H(+) = UDP-N-acetyl-alpha-D-glucosamine + diphosphate [RHEA:13509]
  alpha-D-glucosamine 1-phosphate + acetyl-CoA = N-acetyl-alpha-D-glucosamine 1-phosphate + CoA + H(+) [RHEA:13725]
